Pathway: Ether lipid metabolism - Dokdonia sp. 4H-3-7-5
KEGG pathway kdi00565
Organism: Dokdonia sp. 4H-3-7-5 (Prokaryotes > Bacteria > Bacteroidota > Dokdonia)
Genes are placed on KEGG's reference pathway by orthology. The organism may not use every step.
Class: Metabolism > Lipid metabolism

[Reactions]
* O-1-Alk-1-enyl-2-acyl-sn-glycero-3-phosphoethanolamine => 1-(1-Alkenyl)-sn-glycero-3-phosphoethanolamine. O-1-Alk-1-enyl-2-acyl-sn-glycero-3-phosphoethanolamine + H2O <=> 1-(1-Alkenyl)-sn-glycero-3-phosphoethanolamine + Carboxylate (R07379, EC 3.1.1.4). Catalysed by phospholipase A1/A2: Krodi_2626.
* 1-Radyl-2-acyl-sn-glycero-3-phosphocholine => 1-Organyl-2-lyso-sn-glycero-3-phosphocholine. 1-Radyl-2-acyl-sn-glycero-3-phosphocholine + H2O <=> 1-Organyl-2-lyso-sn-glycero-3-phosphocholine + Carboxylate (R07387, EC 3.1.1.4). Catalysed by phospholipase A1/A2: Krodi_2626.
